DTDP-L-rhamnose biosynthesis in Sediminicurvatus halobius

Class: Carbohydrate biosynthesis. Proteins placed by automatic annotation (unreviewed entries).

Member: dTDP-4-dehydrorhamnose 3,5-epimerase (EC 5.1.3.13). Genes: rfbC (DEM34_16315, A0A2U2MXA7)
  dTDP-4-dehydro-6-deoxy-alpha-D-glucose = dTDP-4-dehydro-beta-L-rhamnose [RHEA:16969]
Member: dTDP-4-dehydrorhamnose reductase (EC 1.1.1.133). Genes: DEM34_16320 (A0A2U2MX70)
  dTDP-beta-L-rhamnose + NADP(+) = dTDP-4-dehydro-beta-L-rhamnose + NADPH + H(+) [RHEA:21796]
